EMBL GEMs Roseomonas aerilata DSM 19363: Valine, leucine, and isoleucine metabolism
Organism: Roseomonas aerilata DSM 19363
19 reactions and 29 genes.
The model file names no subsystems; reactions are grouped by the subsystem or pathway that their identifiers have in BiGG, VMH, KEGG or MetaCyc, so a group may be only a fragment of its pathway.

1. 3-hydroxyisobutyryl-CoA hydrolase (3HBCOAHL), EC 3.1.2.4
   H2O + (S)-3-Hydroxyisobutyryl-CoA => CoA + H+ + 3-Hydroxy-2-methylpropanoate  (cytosol)
   Genes: WP_052401582.1

2. 3-hydroxyisobutyrate dehydrogenase (HIBDkt), EC 1.1.1.35
   NAD+ + 3-Hydroxy-2-methylpropanoate => H+ + NADH + (S)-Methylmalonate semialdehyde  (cytosol)
   Genes: WP_043835511.1 or WP_043839841.1

3. Acetolactate synthase (ACLS), EC 2.2.1.6
   H+ + 2 Pyruvate => (S)-2-Acetolactate + CO2  (cytosol)
   Genes: WP_043834067.1 or (WP_043833630.1 and WP_043833632.1)

4. Ketol-acid reductoisomerase (2,3-dihydroxy-3-methylbutanoate) (KARA1), EC 1.1.1.86
   (R)-2,3-Dihydroxy-3-methylbutanoate + NADP+ <=> (S)-2-Acetolactate + H+ + NADPH  (cytosol)
   Genes: WP_043833634.1

5. Acyl CoA dehydrogenase  isobutyryl CoA (ACOADH2), EC 1.3.99.2
   O2 + 2 Isobutyryl-CoA => 2 H2O + 2 2-Methylprop-2-enoyl-CoA  (cytosol)
   Genes: WP_043829393.1 or WP_043834978.1

6. Dihydroxy-acid dehydratase (2,3-dihydroxy-3-methylbutanoate) (DHAD1), EC 4.2.1.9
   (R)-2,3-Dihydroxy-3-methylbutanoate => 3-Methyl-2-oxobutanoate + H2O  (cytosol)
   Genes: WP_043828983.1 or WP_043830043.1 or WP_043835549.1 or WP_043836554.1 or WP_084697959.1

7. 2-isopropylmalate synthase (IPPS), EC 2.3.3.13
   3-Methyl-2-oxobutanoate + Acetyl-CoA + H2O => 3-Carboxy-3-hydroxy-4-methylpentanoate + CoA + H+  (cytosol)
   Genes: WP_043833637.1

8. 2-isopropylmalate hydratase (IPPMIb), EC 4.2.1.33
   2-Isopropylmaleate + H2O <=> 3-Carboxy-3-hydroxy-4-methylpentanoate  (cytosol)
   Genes: WP_043834057.1 or (WP_043832091.1 and WP_043834057.1) or (WP_043833073.1 and WP_043833076.1) or (WP_043834055.1 and WP_043834057.1) or (WP_043834057.1 and WP_043837185.1)

9. Valine transaminase (VALTA), EC 2.6.1.6
   2-Oxoglutarate + L-Valine <=> 3-Methyl-2-oxobutanoate + L-Glutamate  (cytosol)
   Genes: WP_043829129.1 or WP_043832248.1 or WP_043832443.1 or WP_043833454.1

10. Isoleucine transaminase (ILETA), EC 2.6.1.42
   2-Oxoglutarate + L-Isoleucine <=> (S)-3-Methyl-2-oxopentanoate + L-Glutamate  (cytosol)
   Genes: WP_043829129.1 or WP_043832248.1 or WP_043832443.1 or WP_043833454.1

11. Leucine transaminase (LEUTA), EC 2.6.1.67
   2-Oxoglutarate + L-Leucine <=> 4-Methyl-2-oxopentanoate + L-Glutamate  (cytosol)
   Genes: WP_043832443.1 or WP_043833454.1

12. Leucine transaminase (irreversible) (LEUTAi), EC 2.6.1.67
   4-Methyl-2-oxopentanoate + L-Glutamate => 2-Oxoglutarate + L-Leucine  (cytosol)
   Genes: WP_043829129.1 or WP_043832248.1

13. 3-isopropylmalate dehydrogenase (IPMD), EC 1.1.1.85
   3-Carboxy-2-hydroxy-4-methylpentanoate + NAD+ => 3-Carboxy-4-methyl-2-oxopentanoate + H+ + NADH  (cytosol)
   Genes: WP_043834053.1

14. 2-Oxo-4-methyl-3-carboxypentanoate decarboxylation (OMCDC), EC 1.1.1.85
   3-Carboxy-4-methyl-2-oxopentanoate + H+ => 4-Methyl-2-oxopentanoate + CO2  (cytosol)
   Genes: none (spontaneous)

15. 3-isopropylmalate dehydratase (IPPMIa), EC 4.2.1.33
   3-Carboxy-2-hydroxy-4-methylpentanoate <=> 2-Isopropylmaleate + H2O  (cytosol)
   Genes: WP_043834057.1 or (WP_043832091.1 and WP_043834057.1) or (WP_043833073.1 and WP_043833076.1) or (WP_043834055.1 and WP_043834057.1) or (WP_043834057.1 and WP_043837185.1)

16. L-threonine deaminase (THRD_L), EC 4.3.1.19
   L-Threonine => 2-Oxobutanoate + Ammonium  (cytosol)
   Genes: WP_043831735.1 or WP_043833168.1 or WP_043835650.1

17. 2-aceto-2-hydroxybutanoate synthase (ACHBS), EC 2.2.1.6
   2-Oxobutanoate + H+ + Pyruvate => (S)-2-Aceto-2-hydroxybutanoate + CO2  (cytosol)
   Genes: WP_043833630.1 and WP_043833632.1

18. Ketol-acid reductoisomerase (2-Acetolactate) (KARA2), EC 1.1.1.86
   (S)-2-Aceto-2-hydroxybutanoate + H+ + NADPH <=> (R)-2,3-Dihydroxy-3-methylpentanoate + NADP+  (cytosol)
   Genes: WP_043833634.1

19. Dihydroxy-acid dehydratase (2,3-dihydroxy-3-methylpentanoate) (DHAD2), EC 4.2.1.9
   (R)-2,3-Dihydroxy-3-methylpentanoate => (S)-3-Methyl-2-oxopentanoate + H2O  (cytosol)
   Genes: WP_043828983.1 or WP_043830043.1 or WP_043835549.1 or WP_043836554.1 or WP_084697959.1

Genes: WP_052401582.1, WP_043833630.1, WP_043833632.1, WP_043834067.1, WP_043829393.1, WP_043834978.1, WP_043828983.1, WP_043830043.1, WP_043835549.1, WP_043836554.1, WP_084697959.1, WP_043835511.1, WP_043839841.1, WP_043829129.1, WP_043832248.1, WP_043832443.1, WP_043833454.1, WP_043834053.1, WP_043834057.1, WP_043832091.1, WP_043833073.1, WP_043833076.1, WP_043834055.1, WP_043837185.1, WP_043833637.1, WP_043833634.1, WP_043831735.1, WP_043833168.1, WP_043835650.1